# Arachidonic acid metabolism - Microbulbifer aggregans
KEGG pathway micc00590
Organism: Microbulbifer aggregans (Prokaryotes > Bacteria > other Gammaproteobacteria > Microbulbifer)
The steps and any description are KEGG's general ones. This genome's genes are matched to them by orthology.
Class: Metabolism > Lipid metabolism

Reactions
Phosphatidylcholine <=> Arachidonate. Phosphatidylcholine + H2O <=> 1-Acyl-sn-glycero-3-phosphocholine + Arachidonate (R01317, EC 3.1.1.4). Catalysed by phospholipase A1/A2: pldA (AUP74_00090).
Leukotriene A4 => Leukotriene B4. Leukotriene A4 + H2O <=> Leukotriene B4 (R03057, EC 3.3.2.6). Catalysed by leukotriene-A4 hydrolase: pepN_4 (AUP74_01229).
